Chlorophyll cycle

Organism: Cicer arietinum
Source: Plant Reactome R-CAR-1119320; GO: chlorophyll cycle (GO:0033354)

Inferred computationally, by protein orthology, from the curated rice pathway; names of forms and residue numbers follow that pathway's proteins.

Parent pathway: Cofactor biosyntheses

Steps:

Step 1: chlorophyll a+diphosphate->chlorophyllide a+phytyl-PP
Inputs: chlorophyll a + PPi
Outputs: chlorophyllide a + phytyl-PP
Location: plastid stroma
Where:
  phytyl-PP = (E)-3,7,11,15-tetramethylhexadec-2-en-1-yl diphosphate